One subsystem of EMBL GEMs Lactobacillus parafarraginis DSM 18390 JCM 14109, a genome-scale metabolic model of Lactobacillus parafarraginis DSM 18390 JCM 14109: 6 reactions and 2 genes.
The model file names no subsystems; reactions are grouped by the subsystem or pathway that their identifiers have in BiGG, VMH, KEGG or MetaCyc, so a group may be only a fragment of its pathway.

1. Mevalonate kinase  atp, EC 2.7.1.36
   ATP + R Mevalonate → ADP + H+ + R 5 Phosphomevalonate  (cytosol)
   Genes: WP_054734492.1

2. Phosphomevalonate kinase, EC 2.7.4.2
   ATP + R 5 Phosphomevalonate → ADP + R 5 Diphosphomevalonate  (cytosol)
   Genes: WP_082402619.1

3. Diphosphomevalonate decarboxylase, EC 4.1.1.33
   ATP + R 5 Diphosphomevalonate → ADP + CO2 + Isopentenyl diphosphate + Phosphate  (cytosol)

4. Mevalonate kinase  ctp, EC 2.7.1.36
   CTP + R Mevalonate → CDP + H+ + R 5 Phosphomevalonate  (cytosol)
   Genes: WP_054734492.1

5. Mevalonate kinase  gtp, EC 2.7.1.36
   GTP + R Mevalonate → GDP + H+ + R 5 Phosphomevalonate  (cytosol)
   Genes: WP_054734492.1

6. Mevalonate kinase  utp, EC 2.7.1.36
   UTP + R Mevalonate → H+ + UDP + R 5 Phosphomevalonate  (cytosol)
   Genes: WP_054734492.1

Subsystem: Sterol Biosynthesis